L-proline biosynthesis in Grimontia hollisae CIP 101886

Class: Amino-acid biosynthesis. Proteins placed by automatic annotation (unreviewed entries).

Sub-pathway: L-glutamate 5-semialdehyde from L-glutamate
Step 1 of 2: glutamate 5-kinase (EC 2.7.2.11). Genes: proB (VHA_001721, D0I7J7)
  L-glutamate + ATP = L-glutamyl 5-phosphate + ADP [RHEA:14877]
Step 2 of 2: glutamate-5-semialdehyde dehydrogenase (EC 1.2.1.41). Genes: proA (VHA_001720, D0I7J6)
  L-glutamate 5-semialdehyde + phosphate + NADP(+) = L-glutamyl 5-phosphate + NADPH + H(+) [RHEA:19541]

Sub-pathway: L-proline from L-glutamate 5-semialdehyde
Step 1 of 1: pyrroline-5-carboxylate reductase (EC 1.5.1.2). Genes: proC (VHA_000716, D0I4Q1)
  L-proline + NAD(+) = (S)-1-pyrroline-5-carboxylate + NADH + 2 H(+) [RHEA:14105]
  L-proline + NADP(+) = (S)-1-pyrroline-5-carboxylate + NADPH + 2 H(+) [RHEA:14109]
